One subsystem of EMBL GEMs Halomonas subterranea CGMCC 1 6495, a genome-scale metabolic model of Halomonas subterranea CGMCC 1 6495: 39 reactions and 22 genes.
The model file names no subsystems; reactions are grouped by the subsystem or pathway that their identifiers have in BiGG, VMH, KEGG or MetaCyc, so a group may be only a fragment of its pathway.

reaction | equation | compartment | EC | gene rule | PMID
3-deoxy -D-manno-octulosonic -acid 8-phosphate synthase | D-Arabinose 5-phosphate + H2O + Phosphoenolpyruvate => 3-Deoxy-D-manno-octulosonate 8-phosphate + Phosphate | cytosol | 2.5.1.55 | WP_092829667.1 | -
3-deoxy-manno-octulosonate-8-phosphatase | H2O + 3-Deoxy-D-manno-octulosonate 8-phosphate => 3-Deoxy-D-manno-2-octulosonate + Phosphate | cytosol | 3.1.3.45 | WP_066321130.1 | -
3-deoxy-manno-octulosonate cytidylyltransferase | CTP + 3-Deoxy-D-manno-2-octulosonate => CMP-3-deoxy-D-manno-octulosonate + Diphosphate | cytosol | 2.7.7.38 | WP_092825246.1 | -
3-deoxy-D-manno-octulosonic acid transferase | CMP-3-deoxy-D-manno-octulosonate + 2,3,2'3'-Tetrakis(beta-hydroxymyristoyl)-D-glucosaminyl-1,6-beta-D-glucosamine 1,4'-bisphosphate => CMP + H+ + KDO-lipid IV(A) | cytosol | 2.4.99.12 | WP_092825038.1 | -
3-deoxy-D-manno-octulosonic acid transferase | CMP-3-deoxy-D-manno-octulosonate + KDO-lipid IV(A) => CMP + H+ + KDO(2)-lipid IV(A) | cytosol | 2.4.99.13 | WP_092825038.1 | -
Endotoxin Synthesis (lauroyl transferase) | Dodecanoyl-ACP (n-C12:0ACP) + KDO(2)-lipid IV(A) => Acyl carrier protein + KDO(2)-lipid IV(A) with laurate | cytosol | 2.3.1.241 | WP_066319495.1 | -
UDP-N-acetylglucosamine acyltransferase | (R)-3-Hydroxytetradecanoyl-[acyl-carrier protein] + UDP-N-acetyl-D-glucosamine <=> Acyl carrier protein + UDP-3-O-(3-hydroxytetradecanoyl)-N-acetylglucosamine | cytosol | 2.3.1.129 | WP_092827630.1 or (WP_008956801.1 and WP_092827630.1) | -
UDP-3-O-acetylglucosamine deacetylase | H2O + UDP-3-O-(3-hydroxytetradecanoyl)-N-acetylglucosamine => Acetate + UDP-3-O-(3-hydroxytetradecanoyl)-D-glucosamine | cytosol | 3.5.1.108 | WP_092825282.1 | -
UDP-3-O-(3-hydroxymyristoyl)glucosamine acyltransferase | (R)-3-Hydroxytetradecanoyl-[acyl-carrier protein] + UDP-3-O-(3-hydroxytetradecanoyl)-D-glucosamine => Acyl carrier protein + H+ + UDP-2,3-bis(3-hydroxytetradecanoyl)glucosamine | cytosol | 2.3.1.191 | WP_092827632.1 | -
Lipid A disaccaride synthase | 2,3-Bis(3-hydroxytetradecanoyl)-beta-D-glucosaminyl 1-phosphate + UDP-2,3-bis(3-hydroxytetradecanoyl)glucosamine => H+ + Lipid A Disaccharide + UDP | cytosol | 2.4.1.182 | WP_092827628.1 | -
Tetraacyldisaccharide 4'kinase | ATP + Lipid A Disaccharide => ADP + H+ + 2,3,2'3'-Tetrakis(beta-hydroxymyristoyl)-D-glucosaminyl-1,6-beta-D-glucosamine 1,4'-bisphosphate | cytosol | 2.7.1.130 | WP_092825250.1 | -
UDP-sugar hydrolase | H2O + UDP-2,3-bis(3-hydroxytetradecanoyl)glucosamine => 2 H+ + 2,3-Bis(3-hydroxytetradecanoyl)-beta-D-glucosaminyl 1-phosphate + UMP | cytosol | 3.6.1.54 | WP_092828575.1 | -
Endotoxin Synthesis (myristoyl transferase) | KDO(2)-lipid IV(A) with laurate + Myristoyl-ACP (n-C14:0ACP) => Acyl carrier protein + KDO(2)-lipid (A) | cytosol | 2.3.1.243 | - | -
Heptosyltransferase I (LPS core synthesis) | ADP-L-glycero-D-manno-heptose + KDO(2)-lipid (A) => ADP + H+ + Heptosyl-kdo2-lipidA | cytosol | 2.4 | WP_092825034.1 | -
Heptosyltransferase II (LPS core synthesis) | ADP-L-glycero-D-manno-heptose + Heptosyl-kdo2-lipidA => ADP + H+ + Heptosyl-heptosyl-kdo2-lipidA | cytosol | 2 | WP_092825018.1 or WP_092825034.1 | -
Glucosyltransferase (LPS core synthesis) (glucosyl-(1->4Hep1)-heptosyl-(1->3)-heptosyl-(1->5)-kdo2-lipidA) | Heptosyl-heptosyl-kdo2-lipidA + UDPglucose => H+ + UDP + Glucosyl-heptosyl-heptosyl-kdo2-lipidA | cytosol | - | WP_092825024.1 | -
Heptosyltransferase (LPS core synthesis) (heptosyl-(1->3Hep2)-glucosyl-(1->4Hep1)-heptosyl-(1->3)-heptosyl-(1->5)-kdo2-lipidA) | ADP-L-glycero-D-manno-heptose + Glucosyl-heptosyl-heptosyl-kdo2-lipidA => ADP + H+ + Heptosyl-glucosyl-heptosyl-heptosyl-kdo2-lipidA | cytosol | - | - | -
Geobacter metallireucens modelified lipid A transport via ABC system (periplasm) | ATP [cytosol] + H2O [cytosol] + Heptosyl-glucosyl-heptosyl-heptosyl-kdo2-lipidA [cytosol] => ADP [cytosol] + H+ [cytosol] + Phosphate [cytosol] + Heptosyl-glucosyl-heptosyl-heptosyl-kdo2-lipidA [periplasm] | several | - | WP_092824569.1 | -
4-amino-4-deoxy-L-arabinotransferase (LPS lipid A modification, periplasmic face of membrane)) | Undecaprenyl phosphate-4-amino-4-deoxy-L-arabinose + Heptosyl-glucosyl-heptosyl-heptosyl-kdo2-lipidA => Undecaprenyl phosphate + 4-Amino-4-deoxy-L-arabinose modified core oligosaccharide lipid A (G. metallireducens, variant 1) | periplasm | - | - | -
G. metallireducens core lipid A transport via ABC system (periplasm to extracellular) | ATP [cytosol] + H2O [cytosol] + 4-Amino-4-deoxy-L-arabinose modified core oligosaccharide lipid A (G. metallireducens, variant 1) [periplasm] => ADP [cytosol] + H+ [cytosol] + Phosphate [cytosol] + 4-Amino-4-deoxy-L-arabinose modified core oligosaccharide lipid A (G. metallireducens, variant 1) [extracellular space] | several | - | - | -
Undecaprenyl phosphate transport (cytoplasm to periplasm) | Undecaprenyl phosphate [periplasm] => Undecaprenyl phosphate [cytosol] | several | - | - | -
Galactosyltransferase LPS O antigen biosynthesis | Undecaprenyl phosphate + UDPgalactose => UMP + Undecaprenyl-diphosphate-galactose | cytosol | - | - | -
Rhamnosyl transferase LPS O antigen biosynthesis | DTDP-L-rhamnose + Undecaprenyl-diphosphate-galactose => DTDP + H+ + Undecaprenyl-diphosphate-galactose-rhamnose | cytosol | - | - | -
Mannosyl transferase LPS O antigen biosynthesis | GDP-D-mannose + Undecaprenyl-diphosphate-galactose-rhamnose => GDP + H+ + Undecaprenyl-diphosphate-galactose-rhamnose-mannose | cytosol | - | - | -
Abequosyl transferase LPS O antigen biosynthesis | Undecaprenyl-diphosphate-galactose-rhamnose-mannose + CDP-abequose => CDP + H+ + Undecaprenyl diphosphate galactose-rhamnose-mannose-abequose | cytosol | - | - | -
Lipid A transport via ABC system (periplasm) | ATP [cytosol] + H2O [cytosol] + KDO(2)-lipid (A) [cytosol] => ADP [cytosol] + H+ [cytosol] + Phosphate [cytosol] + KDO(2)-lipid (A) [periplasm] | several | - | WP_092824569.1 | -
Lipid A transport via vector (periplasm to extracellular) | KDO(2)-lipid (A) [periplasm] => KDO(2)-lipid (A) [extracellular space] | several | - | - | -
Endotoxin Synthesis (palmitoleoyl ACP) | Cis-hexadec-9-enoyl-[acyl-carrier protein] (n-C16:1) + KDO(2)-lipid IV(A) => Acyl carrier protein + KDO(2)-lipid IV(A) with palmitoleoyl | cytosol | - | WP_066319495.1 | -
Endotoxin Synthesis (myristoyl transferase) | KDO(2)-lipid IV(A) with palmitoleoyl + Myristoyl-ACP (n-C14:0ACP) => Acyl carrier protein + Cold adapted KDO(2)-lipid (A) | cytosol | - | - | -
Lipid (cold) A transport via ABC system (periplasm) | ATP [cytosol] + H2O [cytosol] + Cold adapted KDO(2)-lipid (A) [cytosol] => ADP [cytosol] + H+ [cytosol] + Phosphate [cytosol] + Cold adapted KDO(2)-lipid (A) [periplasm] | several | - | WP_092824569.1 | -
Cold lipid A transport via vector (periplasm to extracellular) | Cold adapted KDO(2)-lipid (A) [periplasm] => Cold adapted KDO(2)-lipid (A) [extracellular space] | several | - | - | -
Sedoheptulose 7-phosphate isomerase | Sedoheptulose 7-phosphate => D-Glycero-D-manno-heptose 7-phosphate | cytosol | 5.3.1.28 | WP_066322417.1 or WP_092825312.1 | -
D-glycero-D-manno-heptose 7-phosphate kinase | ATP + D-Glycero-D-manno-heptose 7-phosphate => ADP + D-Glycero-D-manno-heptose 1,7-bisphosphate + H+ | cytosol | - | WP_092825036.1 or WP_092826179.1 | -
D-glycero-D-manno-heptose 1,7-bisphosphate phosphatase | D-Glycero-D-manno-heptose 1,7-bisphosphate + H2O => D-Glycero-D-manno-heptose 1-phosphate + Phosphate | cytosol | - | - | -
D-glycero-D-manno-hepose 1-phosphate adenyltransferase | ATP + D-Glycero-D-manno-heptose 1-phosphate + H+ => ADP-D-glycero-D-manno-heptose + Diphosphate | cytosol | 2.7.7.70 | WP_092825036.1 or WP_092826179.1 | -
ADP-D-glycero-D-manno-heptose epimerase | ADP-D-glycero-D-manno-heptose => ADP-L-glycero-D-manno-heptose | cytosol | 5.1.3.20 | WP_092825016.1 | -
UDP-glucuronate C-4'' decarboxylase | NAD+ + UDP-D-glucuronate => CO2 + NADH + UDP-4-keto-pyranose | cytosol | 1.1.1.305 | - | -
UDP-4''-ketopentose:UDP-4-amino-4-deoxy-L-arabinose aminotransferase | L-Glutamate + UDP-4-keto-pyranose <=> 2-Oxoglutarate + Uridine 5''-diphospho-{beta}-4-deoxy-4-amino-L-arabinose | cytosol | 2.6.1.87 | WP_092830896.1 | -
Transport (cytoplasm to periplasm) | Undecaprenyl phosphate-4-amino-4-deoxy-L-arabinose [cytosol] => Undecaprenyl phosphate-4-amino-4-deoxy-L-arabinose [periplasm] | several | - | - | -

Genes: WP_092825016.1, WP_066319495.1, WP_092825024.1, WP_092824569.1, WP_092825036.1, WP_092826179.1, WP_092825034.1, WP_092825018.1, WP_092825246.1, WP_066321130.1, WP_092829667.1, WP_092827628.1, WP_092825038.1, WP_066322417.1, WP_092825312.1, WP_092825250.1, WP_092827632.1, WP_092827630.1, WP_008956801.1, WP_092830896.1, WP_092825282.1, WP_092828575.1

Subsystem: Lipopolysaccharide Biosynthesis / Recycling